Organism: Miscanthus sinensis
Source: MapMan bin assignment (PLAZA 5.0)

Genes assigned to this bin (2):
- Misin08G031200
- Misin16G250700

MapMan bin: Protein homeostasis > ubiquitin-proteasome system > 26S proteasome > 20S core particle > alpha-type components > component alpha type-6
Identifier: 19.2.5.1.1.6
Parent bin: Protein homeostasis > ubiquitin-proteasome system > 26S proteasome > 20S core particle > alpha-type components
